Organism: Xanthomonas oryzae pv. oryzae PXO99A, genome GCF_000019585.2 (Gammaproteobacteria); 14 of 15 orthologous groups of one pathway present.

- AccA, Acetyl-CoA carboxylase alpha subunit (COG0825; EC 6.4.1.2): PXO_RS13970 (WP_011258685.1, 319 aa)
- AccB, Biotin carboxyl carrier protein (COG0511): PXO_RS21860 (WP_011257470.1, 161 aa)
- AccC, Biotin carboxylase (COG0439; EC 6.3.4.14): PXO_RS18145 (WP_041182751.1, 408 aa), PXO_RS21870 (WP_010368143.1, 455 aa)
- AccD, Acetyl-CoA carboxylase beta subunit (COG0777; EC 6.4.1.2): PXO_RS16535 (WP_011259760.1, 295 aa)
- FabD, Malonyl CoA-acyl carrier protein transacylase (COG0331; EC 2.3.1.39): PXO_RS20690 (WP_012446052.1, 314 aa)
- FabH, 3-oxoacyl-[acyl-carrier-protein] synthase III (COG0332; EC 2.3.1.41;EC 2.3.1.180): PXO_RS02655 (WP_011260540.1, 338 aa), PXO_RS11995 (WP_011259222.1, 346 aa), PXO_RS20700 (WP_011257752.1, 325 aa)
- FabG, 3-oxoacyl-[acyl-carrier-protein] reductase (COG1028; EC 1.1.1.100): PXO_RS01035 (WP_011257203.1, 260 aa), PXO_RS03075 (WP_011407495.1, 258 aa), PXO_RS03755 (WP_012444037.1, 527 aa), PXO_RS04315 (WP_011260312.1, 245 aa), PXO_RS08130 (WP_011259475.1, 256 aa), PXO_RS09075 (WP_011408747.1, 246 aa), PXO_RS11170 (WP_011408467.1, 252 aa), PXO_RS11250 (WP_229002758.1, 83 aa), PXO_RS12000 (WP_011408681.1, 257 aa), PXO_RS12005 (WP_012445069.1, 250 aa), PXO_RS19430 (WP_011407766.1, 246 aa), PXO_RS20685 (WP_011407660.1, 247 aa), PXO_RS21500 (WP_011407568.1, 268 aa), PXO_RS22495 (WP_027704265.1, 245 aa), PXO_RS23515 (WP_011260809.1, 256 aa)
- FabA, 3-hydroxymyristoyl/3-hydroxydecanoyl-[acyl carrier protein] dehydratase (COG0764; EC 4.2.1.59): PXO_RS02175 (WP_228329590.1, 75 aa), PXO_RS13945 (WP_011258690.1, 153 aa), PXO_RS21240 (WP_011407593.1, 171 aa)
- FabB, 3-oxoacyl-[acyl-carrier-protein] synthase (COG0304; EC 2.3.1.41): PXO_RS20675 (WP_011407661.1, 411 aa), PXO_RS21245 (WP_011257649.1, 402 aa), PXO_RS22470 (WP_011407424.1, 399 aa)
- PaaJ, Acetyl-CoA acetyltransferase (COG0183; EC 2.3.1.9): PXO_RS03560 (WP_027703939.1, 431 aa), PXO_RS11725 (WP_011259172.1, 401 aa), PXO_RS14345 (WP_011258625.1, 391 aa), PXO_RS22365 (WP_011257409.1, 402 aa)
- FadB, 3-hydroxyacyl-CoA dehydrogenase (COG1250; EC 1.1.1.35): PXO_RS11720 (WP_011259171.1, 790 aa), PXO_RS14510 (WP_012445257.1, 693 aa)
- CaiD, Enoyl-CoA hydratase/carnithine racemase (COG1024; EC 4.2.1.17;EC 4.2.1.149): PXO_RS05290 (WP_011260150.1, 275 aa), PXO_RS07070 (WP_011408091.1, 256 aa), PXO_RS08145 (WP_011259472.1, 265 aa), PXO_RS08285 (WP_011408848.1, 289 aa), PXO_RS09835 (WP_012444792.1, 260 aa), PXO_RS11720 (WP_011259171.1, 790 aa), PXO_RS14510 (WP_012445257.1, 693 aa), PXO_RS14525 (WP_012445260.1, 390 aa), PXO_RS14530 (WP_012445261.1, 265 aa)
- CaiA, Acyl-CoA dehydrogenase (COG1960; EC 1.3.99.-): PXO_RS01855 (WP_011260670.1, 387 aa), PXO_RS06580 (WP_012444394.1, 391 aa), PXO_RS13390 (WP_027703703.1, 393 aa), PXO_RS13680 (WP_011258732.1, 597 aa), PXO_RS14535 (WP_011408244.1, 393 aa), PXO_RS14715 (WP_027703404.1, 824 aa)
- AcpP, Acyl carrier protein (COG0236): PXO_RS02160 (WP_011260626.1, 89 aa), PXO_RS20680 (WP_010368407.1, 79 aa)
Not found in this genome: FabI (COG0623)

Pathway or system: Fatty acids biosynthesis.
